Organism: Consotaella salsifontis. Proteins placed by automatic annotation (unreviewed entries).

Sub-pathway: N(2)-acetyl-L-ornithine from L-glutamate
Step 1 of 4: amino-acid N-acetyltransferase (EC 2.3.1.1); glutamate N-acetyltransferase (EC 2.3.1.35). Genes: argJ (SAMN05428963_105125, A0A1T4QM00)
  L-glutamate + acetyl-CoA = N-acetyl-L-glutamate + CoA + H(+) [RHEA:24292]
  N(2)-acetyl-L-ornithine + L-glutamate = N-acetyl-L-glutamate + L-ornithine [RHEA:15349]
Step 2 of 4: acetylglutamate kinase (EC 2.7.2.8). Genes: argB (SAMN05428963_10575, A0A1T4QIV8)
  N-acetyl-L-glutamate + ATP = N-acetyl-L-glutamyl 5-phosphate + ADP [RHEA:14629]
Step 3 of 4: N-acetyl-gamma-glutamyl-phosphate reductase (EC 1.2.1.38). Genes: argC (SAMN05428963_106209, A0A1T4RCH1)
  N-acetyl-L-glutamate 5-semialdehyde + phosphate + NADP(+) = N-acetyl-L-glutamyl 5-phosphate + NADPH + H(+) [RHEA:21588]
Step 4 of 4: acetylornithine transaminase (EC 2.6.1.11). Genes: argD (SAMN05428963_102160, A0A1T4MKX9)
  N(2)-acetyl-L-ornithine + 2-oxoglutarate = N-acetyl-L-glutamate 5-semialdehyde + L-glutamate [RHEA:18049]

Sub-pathway: carbamoyl phosphate from bicarbonate
Step 1 of 1: carbamoyl-phosphate synthase (glutamine-hydrolyzing) (EC 6.3.5.5). Genes: carA (SAMN05428963_104126, A0A1T4PSM9)
  hydrogencarbonate + L-glutamine + 2 ATP + H2O = carbamoyl phosphate + L-glutamate + 2 ADP + phosphate + 2 H(+) [RHEA:18633]
  L-glutamine + H2O = L-glutamate + NH4(+) [RHEA:15889]
Step 1 of 1: carbamoyl-phosphate synthase (glutamine-hydrolyzing) (EC 6.3.5.5); carbamoyl-phosphate synthase (ammonia) (EC 6.3.4.16). Genes: carB (SAMN05428963_104128, A0A1T4PRX3)
  hydrogencarbonate + L-glutamine + 2 ATP + H2O = carbamoyl phosphate + L-glutamate + 2 ADP + phosphate + 2 H(+) [RHEA:18633]
  hydrogencarbonate + NH4(+) + 2 ATP = carbamoyl phosphate + 2 ADP + phosphate + 2 H(+) [RHEA:18029]

Sub-pathway: L-arginine from L-ornithine and carbamoyl phosphate
Step 2 of 3: argininosuccinate synthase (EC 6.3.4.5). Genes: argG (SAMN05428963_10877, A0A1T4RZC7)
  L-citrulline + L-aspartate + ATP = 2-(N(omega)-L-arginino)succinate + AMP + diphosphate + H(+) [RHEA:10932]
Step 3 of 3: argininosuccinate lyase (EC 4.3.2.1). Genes: argH (SAMN05428963_107206, A0A1T4RRD7)
  2-(N(omega)-L-arginino)succinate = fumarate + L-arginine [RHEA:24020]

Pathway: L-arginine biosynthesis (amino-acid biosynthesis) in Consotaella salsifontis.
